A KEGG organism pathway
Organism: Cryptosporidium hominis (Eukaryotes > Protists > Alveolates > Apicomplexans)
Genes are placed on KEGG's reference pathway by orthology. The organism may not use every step.

Reaction sequence 1 (genes listed for only part of it):
1) Dolichyl phosphate => N-Acetyl-D-glucosaminyldiphosphodolichol. UDP-N-acetyl-alpha-D-glucosamine + Dolichyl phosphate <=> UMP + N-Acetyl-D-glucosaminyldiphosphodolichol (R05969, EC 2.7.8.15). Catalysed by UDP-N-acetylglucosamine--dolichyl-phosphate N-acetylglucosaminephosphotransferase: Chro.50156.
2) N-Acetyl-D-glucosaminyldiphosphodolichol => N,N'-Chitobiosyldiphosphodolichol. UDP-N-acetyl-D-glucosamine + N-Acetyl-D-glucosaminyldiphosphodolichol <=> UDP + N,N'-Chitobiosyldiphosphodolichol (R05970, EC 2.4.1.141). Catalysed by beta-1,4-N-acetylglucosaminyltransferase: Chro.70549.
3) N,N'-Chitobiosyldiphosphodolichol => (GlcNAc)2 (Man)1 (PP-Dol)1. GDP-D-mannose + N,N'-Chitobiosyldiphosphodolichol <=> GDP + G00003 (R05972, EC 2.4.1.142). Catalysed by beta-1,4-mannosyltransferase: Chro.70211.
4) (GlcNAc)2 (Man)1 (PP-Dol)1 => (GlcNAc)2 (Man)2 (PP-Dol)1. GDP-D-mannose + G00003 <=> GDP + G00004 (R05973, EC 2.4.1.132). Catalysed by alpha-1,3/alpha-1,6-mannosyltransferase: Chro.10033.
5) (GlcNAc)2 (Man)2 (PP-Dol)1 => (GlcNAc)2 (Man)3 (PP-Dol)1. GDP-D-mannose + G00004 <=> GDP + G00005 (R06238, EC 2.4.1.257). Catalysed by alpha-1,3/alpha-1,6-mannosyltransferase: Chro.10033.
6) (GlcNAc)2 (Man)3 (PP-Dol)1 => (GlcNAc)2 (Man)4 (PP-Dol)1. G00005 + GDP-D-mannose <=> G10526 + GDP (R06127, EC 2.4.1.131). Catalysed by alpha-1,2-mannosyltransferase: Chro.40340.
7) (GlcNAc)2 (Man)4 (PP-Dol)1 => (GlcNAc)2 (Man)5 (PP-Dol)1. G10526 + GDP-D-mannose <=> G00006 + GDP (R06128, EC 2.4.1.131). Catalysed by alpha-1,2-mannosyltransferase: Chro.40340.
8) (GlcNAc)2 (Man)5 (PP-Dol)1 => (GlcNAc)2 (Man)6 (PP-Dol)1. Reaction R06258. No gene is listed for this step.
9) (GlcNAc)2 (Man)6 (PP-Dol)1 => (GlcNAc)2 (Man)7 (PP-Dol)1. Reaction R06259. No gene is listed for this step.
10) (GlcNAc)2 (Man)7 (PP-Dol)1 => (GlcNAc)2 (Man)8 (PP-Dol)1. Reaction R06260. No gene is listed for this step.
11) (GlcNAc)2 (Man)8 (PP-Dol)1 => (GlcNAc)2 (Man)9 (PP-Dol)1. Reaction R06261. No gene is listed for this step.
12) From the substrate of step 1: Dolichyl phosphate => Dolichyl beta-D-glucosyl phosphate. UDP-glucose + Dolichyl phosphate <=> UDP + Dolichyl beta-D-glucosyl phosphate (R01005, EC 2.4.1.117). Catalysed by dolichyl-phosphate beta-glucosyltransferase: Chro.50118.
13) Dolichyl beta-D-glucosyl phosphate + (GlcNAc)2 (Man)9 (PP-Dol)1 => (Glc)1 (GlcNAc)2 (Man)9 (PP-Dol)1. Dolichyl D-glucosyl phosphate + G00007 <=> Dolichyl phosphate + G10598 (R06262, EC 2.4.1.267). Catalysed by alpha-1,3-glucosyltransferase: Chro.40356.
14) (Glc)1 (GlcNAc)2 (Man)9 (PP-Dol)1 => (Glc)2 (GlcNAc)2 (Man)9 (PP-Dol)1. Dolichyl D-glucosyl phosphate + G10598 <=> Dolichyl phosphate + G10599 (R06263, EC 2.4.1.265). Catalysed by alpha-1,3-glucosyltransferase: Chro.10240.
15) (Glc)2 (GlcNAc)2 (Man)9 (PP-Dol)1 => (Glc)3 (GlcNAc)2 (Man)9 (PP-Dol)1. Reaction R06264. No gene is listed for this step.

Further reactions:
* (Glc)3 (GlcNAc)2 (Man)9 (PP-Dol)1 + Protein asparagine => Dolichyl diphosphate + (Glc)3 (GlcNAc)2 (Man)9 (Asn)1. Protein asparagine + G00008 <=> Dolichyl diphosphate + G00009 (R05976, EC 2.4.99.18). Catalysed by dolichyl-diphosphooligosaccharide---protein glycosyltransferase: Chro.60239; dolichyl-diphosphooligosaccharide---protein glycosyltransferase subunit 1 (ribophorin I): Chro.60585; dolichyl-diphosphooligosaccharide---protein glycosyltransferase subunit 2 (ribophorin II): Chro.70567; dolichyl-diphosphooligosaccharide---protein glycosyltransferase subunit DAD1/OST2: Chro.50149; dolichyl-diphosphooligosaccharide---protein glycosyltransferase subunit DDOST/WBP1: Chro.20179; dolichyl-diphosphooligosaccharide---protein glycosyltransferase subunit MAGT1/TUSC3: Chro.80596.
* Dolichol => Dolichyl phosphate. CTP + Dolichol <=> CDP + Dolichyl phosphate (R01018, EC 2.7.1.108). Catalysed by dolichol kinase: transmembrane protein 15 (Chro.20170).
* GDP-mannose + Dolichyl phosphate => Dolichyl phosphate D-mannose. GDP-mannose + Dolichyl phosphate <=> GDP + Dolichyl phosphate D-mannose (R01009, EC 2.4.1.83). Catalysed by dolichol-phosphate mannosyltransferase: Chro.50175.
* Polyprenol => Dolichol. Dolichol + NADP+ <=> Polyprenol + NADPH + H+ (R12299, EC 1.3.1.94). Catalysed by 3-oxo-5-alpha-steroid 4-dehydrogenase 3 / polyprenol reductase: Chro.50250.
* ditrans,polycis-Polyprenal => Dolichal. Dolichal + NADP+ <=> ditrans,polycis-Polyprenal + NADPH + H+ (R13444, EC 1.3.1.94). Catalysed by 3-oxo-5-alpha-steroid 4-dehydrogenase 3 / polyprenol reductase: Chro.50250.

The pathway described above: N-Glycan biosynthesis - Cryptosporidium hominis
KEGG pathway cho00510
Class: Metabolism > Glycan biosynthesis and metabolism

Modules complete in this genome:
* N-glycosylation by oligosaccharyltransferase (M00072)
